Pathway: Cyanoamino acid metabolism - Pseudomonas triclosanedens
KEGG pathway ptrl00460
Organism: Pseudomonas triclosanedens (Prokaryotes > Bacteria > other Gammaproteobacteria > Pseudomonas)
Projected from a reference pathway through KEGG orthologs, so not all of it need apply to this organism.
Only part of this genome's gene assignments is listed here.
Class: Metabolism > Metabolism of other amino acids

Reactions
L-Asparagine => L-Aspartate. L-Asparagine + H2O <=> L-Aspartate + Ammonia (R00485, EC 3.5.1.1). Catalysed by L-asparaginase: OU419_13460.
3-Cyano-L-alanine => gamma-Glutamyl-beta-cyanoalanine. 3-Cyano-L-alanine + L-Glutamate <=> gamma-Glutamyl-beta-cyanoalanine + H2O (R03970, EC 2.3.2.2). Catalysed by gamma-glutamyltranspeptidase / glutathione hydrolase: OU419_00815, OU419_02020, ggt (OU419_04500).
3-Aminopropiononitrile => gamma-Glutamyl-beta-aminopropiononitrile. 3-Aminopropiononitrile + L-Glutamate <=> gamma-Glutamyl-beta-aminopropiononitrile + H2O (R03971, EC 2.3.2.2). Catalysed by gamma-glutamyltranspeptidase / glutathione hydrolase: OU419_00815, OU419_02020, ggt.
Dhurrin => (S)-4-Hydroxymandelonitrile. Dhurrin + H2O <=> (S)-4-Hydroxymandelonitrile + beta-D-Glucose (R10035, EC 3.2.1.21). Catalysed by beta-glucosidase: bglX (OU419_20325).
Glycine <=> L-Serine. 5,10-Methylenetetrahydrofolate + Glycine + H2O <=> Tetrahydrofolate + L-Serine (R00945, EC 2.1.2.1). Catalysed by glycine hydroxymethyltransferase: OU419_04710, OU419_06885, OU419_28145.
Prunasin => Mandelonitrile. Prunasin + H2O <=> Mandelonitrile + D-Glucose (R02558, EC 3.2.1.21). Catalysed by beta-glucosidase: bglX.
Amygdalin => Prunasin. Prunasin + D-Glucose <=> Amygdalin + H2O (R02985, EC 3.2.1.21). Catalysed by beta-glucosidase: bglX.
Lotaustralin => (2R)-2-Hydroxy-2-methylbutanenitrile. Lotaustralin + H2O <=> (2R)-2-Hydroxy-2-methylbutanenitrile + beta-D-Glucose (R10039, EC 3.2.1.21). Catalysed by beta-glucosidase: bglX.
Linamarin => Acetone cyanohydrin. Linamarin + H2O <=> Acetone cyanohydrin + beta-D-Glucose (R10040, EC 3.2.1.21). Catalysed by beta-glucosidase: bglX.
